A KEGG organism pathway
Organism: Sarcophilus harrisii (Tasmanian devil) (Eukaryotes > Animals > Mammals > other Metatheria)
Projected from a reference pathway through KEGG orthologs, so not all of it need apply to this organism.

Interactions and regulation (reference wiring, genes placed by orthology):
* Key: -> activation, -| inhibition, => induced expression, =| repressed expression, --- binding, -+- dissociation, ..> indirect effect, -/- lost interaction, ... state change.
* DNASE2/DNASE2B -| DNA (indirect effect)
* DNA -> CGAS; AIM2; DDX41
* DDX41 -> STING1
* CGAS => Cyclic GMP-AMP
* Cyclic GMP-AMP -> STING1 (binding/association)
* AIM2 -> the complex of RIPK1 + FADD + PYCARD/PYDC1 + 100935043 [CASP1] + CASP8
* TREX1 -| DNA (indirect effect)
* SAMHD1 -| DNA (indirect effect)
* ADAR -| DNA (indirect effect)
* MAVS -> NFKB1/RELA (indirect effect)
* MAVS --- STING1
* NFKB1/RELA => IL6
* the complex of ZDHHC1/100934839 [ZDHHC1_11] + STING1 -> TBK1; IKBKE
* IKBKE --- 100933650 [IRF3]
* 100933650 [IRF3] => 100914965 [IFNA] group (100914965 [IFNA], 100920968 [IFNA], 100914703 [IFNA], 116420987 [IFNA], 116420989 [IFNA]); 100914443 [IFNB]
* TBK1 --- 100933650 [IRF3]
* RIPK1 -> IKBKG/CHUK/IKBKB (phosphorylation)
* IKBKG/CHUK/IKBKB phosphorylates NFKBIA
* NFKBIA -+- NFKB1/RELA
* NFKB1/RELA => 100917003 [CCL4] group (100917003 [CCL4], 100925102 [CCL4], 100915784 [CCL4], 105750580 [CCL4], 100917263 [CCL4], 100916478 [CCL4], 100916737 [CCL4], 100917781 [CCL4], 116423442 [CCL4]); CXCL10/105750853 [CXCL10]
* MEFV -> the complex of RIPK1 + FADD + PYCARD/PYDC1 + 100935043 [CASP1] + CASP8
* CASP8 -> CASP3/CASP7/100922757 [CASP3]
* CASP3/CASP7/100922757 [CASP3] -> GSDME
* 100935043 [CASP1] -> 100934670 [GSDMD]; IL1B; IL18/100919934 [IL18]/111719790 [IL18]; IL33

Genes:
* POLR3A (100923286): DNA-directed RNA polymerase III subunit RPC1 [K03018; EC 2.7.7.6]
* POLR3B (100926675): DNA-directed RNA polymerase III subunit RPC2 [K03021; EC 2.7.7.6]
* POLR3C (100924672): DNA-directed RNA polymerase III subunit RPC3 [K03023]
* POLR3D (100914519): DNA-directed RNA polymerase III subunit RPC4 [K03026]
* POLR3E (100917311): DNA-directed RNA polymerase III subunit RPC5 isoform X1 [K14721]
* POLR1C (100935142): DNA-directed RNA polymerases I and III subunit RPAC1 isoform X1 [K03027]
* POLR3K (100917831): DNA-directed RNA polymerase III subunit RPC10 [K03019]
* POLR1D (100926318): DNA-directed RNA polymerases I and III subunit RPAC2 [K03020]
* POLR3H (100919182): DNA-directed RNA polymerase III subunit RPC8 [K03022]
* POLR3GL (100926499): DNA-directed RNA polymerase III subunit RPC7-like [K03024]
* POLR3G (100930488): DNA-directed RNA polymerase III subunit RPC7 [K03024]
* POLR3F (100923649): DNA-directed RNA polymerase III subunit RPC6 [K03025]
* POLR2E (100927834): DNA-directed RNA polymerases I, II, and III subunit RPABC1 [K03013]
* POLR2F (100923711): DNA-directed RNA polymerases I, II, and III subunit RPABC2 [K03014]
* POLR2H (100933932): DNA-directed RNA polymerases I, II, and III subunit RPABC3 isoform X1 [K03016]
* POLR2K (100935194): DNA-directed RNA polymerases I, II, and III subunit RPABC4 [K03009]
* POLR2L (116419918): DNA-directed RNA polymerases I, II, and III subunit RPABC5 [K03007]
* MAVS (100926796): mitochondrial antiviral-signaling protein [K12648]
* NFKB1 (100917619): nuclear factor NF-kappa-B p105 subunit isoform X1 [K02580]
* RELA (100932473): transcription factor p65 [K04735]
* IL6 (105750762): interleukin-6 [K05405]
* G3BP1 (100922339): ras GTPase-activating protein-binding protein 1 isoform X2 [K17265; EC 5.6.2.5, 5.6.2.3]
* CGAS (100920386): cyclic GMP-AMP synthase isoform X2 [K17834; EC 2.7.7.86]
* STING1 (100932153): stimulator of interferon genes protein [K12654]
* 100934839: probable palmitoyltransferase ZDHHC11 isoform X1 [K20027; EC 2.3.1.225]
* ZDHHC1 (100933971): probable palmitoyltransferase ZDHHC1 [K20027; EC 2.3.1.225]
* DDX41 (100920861): probable ATP-dependent RNA helicase DDX41 isoform X2 [K13116; EC 5.6.2.7]
* TBK1 (100915362): serine/threonine-protein kinase TBK1 isoform X1 [K05410; EC 2.7.11.10]
* IKBKE (100934784): inhibitor of nuclear factor kappa-B kinase subunit epsilon isoform X1 [K07211; EC 2.7.11.10]
* 100933650: interferon regulatory factor 3 [K05411]
* 100914965: interferon tau-like [K05414]
* 100920968: interferon tau-2-like [K05414]
* 100914703: interferon tau-2-like [K05414]
* 116420987: interferon omega-1-like [K05414]
* 116420989: interferon omega-1-like [K05414]
* 100914443: interferon beta [K05415]
* RIPK1 (100914177): receptor-interacting serine/threonine-protein kinase 1 isoform X1 [K02861; EC 2.7.11.1]
* IKBKG (100926701): NF-kappa-B essential modulator isoform X3 [K07210]
* CHUK (100913624): inhibitor of nuclear factor kappa-B kinase subunit alpha isoform X1 [K04467; EC 2.7.11.10]
* IKBKB (100928932): inhibitor of nuclear factor kappa-B kinase subunit beta isoform X1 [K07209; EC 2.7.11.10]
* NFKBIA (100919027): LOW QUALITY PROTEIN: NF-kappa-B inhibitor alpha [K04734]
* 100917003: C-C motif chemokine 4-like [K12964]
* 100925102: C-C motif chemokine 4 [K12964]
* 100915784: C-C motif chemokine 3-like 1 [K12964]
* 105750580: C-C motif chemokine 4-like [K12964]
* 100917263: C-C motif chemokine 4-like [K12964]
* 100916478: C-C motif chemokine 4-like [K12964]
* 100916737: C-C motif chemokine 4-like [K12964]
* 100917781: C-C motif chemokine 3 [K12964]
* 116423442: C-C motif chemokine 4-like [K12964]
* CXCL10 (100922240): C-X-C motif chemokine 10 [K12671]
* 105750853: C-X-C motif chemokine 10-like [K12671]
* AIM2 (100921789): interferon-inducible protein AIM2 [K12966]
* MEFV (100933206): pyrin isoform X3 [K12803]
* FADD (100925732): FAS-associated death domain protein [K02373]
* CASP8 (100931580): caspase-8 [K04398; EC 3.4.22.61]
* PYCARD (100925851): apoptosis-associated speck-like protein containing a CARD [K12799]
* PYDC1 (105749479): pyrin domain-containing protein 1 [K12799]
* 100935043: caspase-1 isoform X1 [K01370; EC 3.4.22.36]
* 100922757: caspase-3-like [K02187; EC 3.4.22.56]
* CASP3 (100922500): caspase-3 [K02187; EC 3.4.22.56]
* CASP7 (100927801): caspase-7 [K04397; EC 3.4.22.60]
* GSDME (116419608): gasdermin-E [K22146]
* 100934670: gasdermin-D [K20917]
* IL1B (100922350): interleukin-1 beta [K04519]
* 100919934: interleukin-18-like [K05482]
* IL18 (100920716): interleukin-18 [K05482]
* 111719790: interleukin-18-like [K05482]
* IL33 (105749716): interleukin-33 [K12967]
* ADAR (100925968): double-stranded RNA-specific adenosine deaminase isoform X2 [K12968; EC 3.5.4.37]
* SAMHD1 (100933973): deoxynucleoside triphosphate triphosphohydrolase SAMHD1 [K22544; EC 3.1.5.-]
* TREX1 (105749561): three-prime repair exonuclease 1 [K10790; EC 3.1.11.2]
* DNASE2 (100927318): deoxyribonuclease-2-alpha isoform X1 [K01158; EC 3.1.22.1]
* DNASE2B (100917174): deoxyribonuclease-2-beta [K01158; EC 3.1.22.1]

Compounds on the reference map, across all species:
DNA; Cyclic GMP-AMP

This pathway is Cytosolic DNA-sensing pathway - Sarcophilus harrisii (Tasmanian devil).
KEGG pathway shr04623
Class: Organismal Systems > Immune system

Specific families of pattern recognition receptors are responsible for detecting foreign DNA from invading microbes or host cells and generating innate immune responses. DAI is the first identified sensor of cytosolic DNA which activates the IRF and NF-{kappa}B transcription factors, leading to production of type I interferon and other cytokines. The second type of cytoplasmic DNA sensor is AIM2. Upon sensing DNA, AIM2 triggers the assembly of the inflammasome, culminating in interleukin maturation. In addition to these receptors, there is a mechanism to sense foreign DNA, with the host RNA polymerase III converting the DNA into RNA for recognition by the RNA sensor RIG-I. These pathways provide various means to alert the cell.

Related pathways:
* NF-kappa B signaling pathway; Ubiquitin mediated proteolysis; Apoptosis; Necroptosis; NOD-like receptor signaling pathway; RIG-I-like receptor signaling pathway
